MapMan bin: Protein homeostasis > ubiquitin-proteasome system > 26S proteasome > 19S regulatory particle > non-ATPase components > regulatory component RPN11
Species: Carica papaya
Database: MapMan bin assignment (PLAZA 5.0)
Identifier: 19.2.5.2.2.10
Parent bin: Protein homeostasis > ubiquitin-proteasome system > 26S proteasome > 19S regulatory particle > non-ATPase components

Genes assigned to this bin (1):
- Cpa.g.c24415.6
